EMBL GEMs Aquimonas voraii DSM 16957: Glycerophospholipid metabolism (part 1 of 2)
Organism: Aquimonas voraii DSM 16957
164 reactions and 18 genes.
The model file names no subsystems; reactions are grouped by the subsystem or pathway that their identifiers have in BiGG, VMH, KEGG or MetaCyc, so a group may be only a fragment of its pathway.

- 2-Acyl-sn-glycero-3-phosphoethanolamine (n-C12:0) + ATP + Dodecanoate (n-C12:0) → AMP + Phosphatidylethanolamine (didodecanoyl, n-C12:0) + Diphosphate in the cytosol. 2-acyl-glycerophospho-ethanolamine acyltransferase (n-C12:0), encoded by WP_091242637.1.
- 2-Acyl-sn-glycero-3-phosphoethanolamine (n-C14:0) + ATP + Tetradecanoate (n-C14:0) → AMP + Phosphatidylethanolamine (ditetradecanoyl, n-C14:0) + Diphosphate in the cytosol. 2-acyl-glycerophospho-ethanolamine acyltransferase (n-C14:0), encoded by WP_091242637.1.
- 2-Acyl-sn-glycero-3-phosphoethanolamine (n-C14:1) + ATP + Tetradecenoate (n-C14:1) → AMP + Phosphatidylethanolamine (ditetradec-7-enoyl, n-C14:1) + Diphosphate in the cytosol. 2-acyl-glycerophospho-ethanolamine acyltransferase (n-C14:1), encoded by WP_091242637.1.
- 2-Acyl-sn-glycero-3-phosphoethanolamine (n-C16:0) + ATP + Hexadecanoate (n-C16:0) → AMP + Phosphatidylethanolamine (dihexadecanoyl, n-C16:0) + Diphosphate in the cytosol. 2-acyl-glycerophospho-ethanolamine acyltransferase (n-C16:0) (EC 2.3.1.40), encoded by WP_091242637.1.
- 2-Acyl-sn-glycero-3-phosphoethanolamine (n-C16:1) + ATP + Hexadecenoate (n-C16:1) → AMP + Phosphatidylethanolamine (dihexadec-9enoyl, n-C16:1) + Diphosphate in the cytosol. 2-acyl-glycerophospho-ethanolamine acyltransferase (n-C16:1), encoded by WP_091242637.1.
- 2-Acyl-sn-glycero-3-phosphoethanolamine (n-C18:0) + ATP + Octadecanoate (n-C18:0) → AMP + Phosphatidylethanolamine (dioctadecanoyl, n-C18:0) + Diphosphate in the cytosol. 2-acyl-glycerophospho-ethanolamine acyltransferase (n-C18:0) (EC 2.3.1.40), encoded by WP_091242637.1.
- 2-Acyl-sn-glycero-3-phosphoethanolamine (n-C18:1) + ATP + Octadecenoate (n-C18:1) → AMP + Phosphatidylethanolamine (dioctadec-11-enoyl, n-C18:1) + Diphosphate in the cytosol. 2-acyl-glycerophospho-ethanolamine acyltransferase (n-C18:1), encoded by WP_091242637.1.
- 2-Acyl-sn-glycero-3-phosphoglycerol (n-C12:0) + ATP + Dodecanoate (n-C12:0) → AMP + Phosphatidylglycerol (didodecanoyl, n-C12:0) + Diphosphate in the cytosol. 2-acyl-glycerophospho-glycerol acyltransferase (n-C12:0), encoded by WP_091242637.1.
- 2-Acyl-sn-glycero-3-phosphoglycerol (n-C14:0) + ATP + Tetradecanoate (n-C14:0) → AMP + Phosphatidylglycerol (ditetradecanoyl, n-C14:0) + Diphosphate in the cytosol. 2-acyl-glycerophospho-glycerol acyltransferase (n-C14:0), encoded by WP_091242637.1.
- 2-Acyl-sn-glycero-3-phosphoglycerol (n-C14:1) + ATP + Tetradecenoate (n-C14:1) → AMP + Phosphatidylglycerol (ditetradec-7-enoyl, n-C14:1) + Diphosphate in the cytosol. 2-acyl-glycerophospho-glycerol acyltransferase (n-C14:1), encoded by WP_091242637.1.
- 2-Acyl-sn-glycero-3-phosphoglycerol (n-C16:0) + ATP + Hexadecanoate (n-C16:0) → AMP + Phosphatidylglycerol (dihexadecanoyl, n-C16:0) + Diphosphate in the cytosol. 2-acyl-glycerophospho-glycerol acyltransferase (n-C16:0), encoded by WP_091242637.1.
- 2-Acyl-sn-glycero-3-phosphoglycerol (n-C16:1) + ATP + Hexadecenoate (n-C16:1) → AMP + Phosphatidylglycerol (dihexadec-9-enoyl, n-C16:1) + Diphosphate in the cytosol. 2-acyl-glycerophospho-glycerol acyltransferase (n-C16:1), encoded by WP_091242637.1.
- 2-Acyl-sn-glycero-3-phosphoglycerol (n-C18:0) + ATP + Octadecanoate (n-C18:0) → AMP + Phosphatidylglycerol (dioctadecanoyl, n-C18:0) + Diphosphate in the cytosol. 2-acyl-glycerophospho-glycerol acyltransferase (n-C18:0), encoded by WP_091242637.1.
- 2-Acyl-sn-glycero-3-phosphoglycerol (n-C18:1) + ATP + Octadecenoate (n-C18:1) → AMP + Phosphatidylglycerol (dioctadec-11-enoyl, n-C18:1) + Diphosphate in the cytosol. 2-acyl-glycerophospho-glycerol acyltransferase (n-C18:1), encoded by WP_091242637.1.
- H+ + Myristoyl-ACP (n-C14:0ACP) + Phosphate → Acyl carrier protein + Tetradecanoyl-phosphate (n-C14:0) in the cytosol. Acyl-(acyl carrier protein):phosphate acyltransferase (C14:0), no gene assigned.
- Glycerol 3-phosphate + Tetradecanoyl-phosphate (n-C14:0) → 1-tetradecanoyl-sn-glycerol 3-phosphate + H+ + Phosphate in the cytosol. Acyl-phosphate:glycerol-3-phosphate acyltransferase (C14:0), encoded by WP_091243415.1.
- 1-tetradecanoyl-sn-glycerol 3-phosphate + Myristoyl-ACP (n-C14:0ACP) → Acyl carrier protein + 1,2-ditetradecanoyl-sn-glycerol 3-phosphate in the cytosol. 1-tetradecanoyl-sn-glycerol 3-phosphate O-acyltransferase (n-C14:0) (EC 2.3.1.51), no gene assigned.
- CTP + H+ + 1,2-ditetradecanoyl-sn-glycerol 3-phosphate → CDP-1,2-ditetradecanoylglycerol + Diphosphate in the cytosol. CDP-diacylglycerol synthetase (n-C14:0) (EC 2.7.7.41), encoded by WP_091237995.1.
- CDP-1,2-ditetradecanoylglycerol + Glycerol 3-phosphate → CMP + H+ + Phosphatidylglycerophosphate (ditetradecanoyl, n-C14:0) in the cytosol. Phosphatidylglycerol synthase (n-C14:0), encoded by WP_091238419.1 or WP_091239369.1.
- H2O + Phosphatidylglycerophosphate (ditetradecanoyl, n-C14:0) → Phosphatidylglycerol (ditetradecanoyl, n-C14:0) + Phosphate in the cytosol. Phosphatidylglycerol phosphate phosphatase (n-C14:0), encoded by WP_091241814.1 or WP_091243112.1.
- CDP-1,2-ditetradecanoylglycerol + L-Serine → CMP + H+ + Phosphatidylserine (ditetradecanoyl, n-C14:0) in the cytosol. Phosphatidylserine syntase (n-C14:0), no gene assigned.
- H+ + Phosphatidylserine (ditetradecanoyl, n-C14:0) → CO2 + Phosphatidylethanolamine (ditetradecanoyl, n-C14:0) in the cytosol. Phosphatidylserine decarboxylase (n-C14:0), no gene assigned.
- H2O + 1,2-ditetradecanoyl-sn-glycerol 3-phosphate → 1,2-Diacyl-sn-glycerol (ditetradecanoyl, n-C14:0) + Phosphate in the cytosol. Phosphatidate phosphatase (n-C14:0), encoded by WP_091243112.1.
- 1,2-Diacyl-sn-glycerol (ditetradecanoyl, n-C14:0) + ATP → ADP + H+ + 1,2-ditetradecanoyl-sn-glycerol 3-phosphate in the cytosol. Diacylglycerol kinase (n-C14:0), encoded by WP_091238133.1.
- H+ + Phosphate + Cis-tetradec-7-enoyl-[acyl-carrier protein] (n-C14:1) → Acyl carrier protein + Tetradecanoyl-phosphate (n-C14:1) in the cytosol. Acyl-(acyl carrier protein):phosphate acyltransferase (C14:1), no gene assigned.
- Glycerol 3-phosphate + Tetradecanoyl-phosphate (n-C14:1) → 1-tetradec-7-enoyl-sn-glycerol 3-phosphate + H+ + Phosphate in the cytosol. Acyl-phosphate:glycerol-3-phosphate acyltransferase (C14:1), encoded by WP_091243415.1.
- 1-tetradec-7-enoyl-sn-glycerol 3-phosphate + Cis-tetradec-7-enoyl-[acyl-carrier protein] (n-C14:1) → Acyl carrier protein + 1,2-ditetradec-7-enoyl-sn-glycerol 3-phosphate in the cytosol. 1-tetradec-7-enoyl-sn-glycerol 3-phosphate O-acyltransferase (n-C14:1) (EC 2.3.1.51), no gene assigned.
- CTP + H+ + 1,2-ditetradec-7-enoyl-sn-glycerol 3-phosphate → CDP-1,2-ditetradec-7-enoylglycerol + Diphosphate in the cytosol. CDP-diacylglycerol synthetase (n-C14:1) (EC 2.7.7.41), encoded by WP_091237995.1.
- CDP-1,2-ditetradec-7-enoylglycerol + Glycerol 3-phosphate → CMP + H+ + Phosphatidylglycerophosphate (ditetradec-7-enoyl, n-C14:1) in the cytosol. Phosphatidylglycerol synthase (n-C14:1), encoded by WP_091238419.1 or WP_091239369.1.
- H2O + Phosphatidylglycerophosphate (ditetradec-7-enoyl, n-C14:1) → Phosphatidylglycerol (ditetradec-7-enoyl, n-C14:1) + Phosphate in the cytosol. Phosphatidylglycerol phosphate phosphatase (n-C14:1), encoded by WP_091241814.1 or WP_091243112.1.
- CDP-1,2-ditetradec-7-enoylglycerol + L-Serine → CMP + H+ + Phosphatidylserine (ditetradec-7-enoyl, n-C14:1) in the cytosol. Phosphatidylserine syntase (n-C14:1), no gene assigned.
- H+ + Phosphatidylserine (ditetradec-7-enoyl, n-C14:1) → CO2 + Phosphatidylethanolamine (ditetradec-7-enoyl, n-C14:1) in the cytosol. Phosphatidylserine decarboxylase (n-C14:1), no gene assigned.
- H2O + 1,2-ditetradec-7-enoyl-sn-glycerol 3-phosphate → 1,2-Diacyl-sn-glycerol (ditetradec-7-enoyl, n-C14:1) + Phosphate in the cytosol. Phosphatidate phosphatase (n-C14:1), encoded by WP_091243112.1.
- 1,2-Diacyl-sn-glycerol (ditetradec-7-enoyl, n-C14:1) + ATP → ADP + H+ + 1,2-ditetradec-7-enoyl-sn-glycerol 3-phosphate in the cytosol. Diacylglycerol kinase (n-C14:1), encoded by WP_091238133.1.
- Dihydroxyacetone phosphate + H+ + NADPH → Glycerol 3-phosphate + NADP+ in the cytosol. Glycerol-3-phosphate dehydrogenase (NADP) (EC 1.1.1.94), encoded by WP_091245459.1.
- Dodecanoyl-ACP (n-C12:0ACP) + Glycerol 3-phosphate → 1-dodecanoyl-sn-glycerol 3-phosphate + Acyl carrier protein in the cytosol. Glycerol-3-phosphate acyltransferase (C12:0) (EC 2.3.1.15), encoded by WP_091237586.1.
- 1-dodecanoyl-sn-glycerol 3-phosphate + Dodecanoyl-ACP (n-C12:0ACP) → Acyl carrier protein + 1,2-didodecanoyl-sn-glycerol 3-phosphate in the cytosol. 1-tetradecanoyl-sn-glycerol 3-phosphate O-acyltransferase (n-C12:0) (EC 2.3.1.51), no gene assigned.
- CTP + H+ + 1,2-didodecanoyl-sn-glycerol 3-phosphate → CDP-1,2-didodecanoylglycerol + Diphosphate in the cytosol. CDP-diacylglycerol synthetase (n-C12:0) (EC 2.7.7.41), encoded by WP_091237995.1.
- CDP-1,2-didodecanoylglycerol + Glycerol 3-phosphate → CMP + H+ + Phosphatidylglycerophosphate (didodecanoyl, n-C12:0) in the cytosol. Phosphatidylglycerol synthase (n-C12:0) (EC 2.7.8.5), encoded by WP_091238419.1 or WP_091239369.1.
- H2O + Phosphatidylglycerophosphate (didodecanoyl, n-C12:0) → Phosphatidylglycerol (didodecanoyl, n-C12:0) + Phosphate in the cytosol. Phosphatidylglycerol phosphate phosphatase (n-C14:0) (EC 3.1.3.27), encoded by WP_091241814.1 or WP_091243112.1.
- CDP-1,2-didodecanoylglycerol + L-Serine → CMP + H+ + Phosphatidylserine (didodecanoyl, n-C12:0) in the cytosol. Phosphatidylserine syntase (n-C12:0) (EC 2.7.8.8), encoded by WP_091239656.1.
- H+ + Phosphatidylserine (didodecanoyl, n-C12:0) → CO2 + Phosphatidylethanolamine (didodecanoyl, n-C12:0) in the cytosol. Phosphatidylserine decarboxylase (n-C12:0) (EC 4.1.1.65), encoded by WP_091238611.1.
- H2O + 1,2-didodecanoyl-sn-glycerol 3-phosphate → 1,2-Diacyl-sn-glycerol (didodecanoyl, n-C12:0) + Phosphate in the cytosol. Phosphatidate phosphatase (n-C12:0), encoded by WP_091243112.1.
- 1,2-Diacyl-sn-glycerol (didodecanoyl, n-C12:0) + ATP → ADP + H+ + 1,2-didodecanoyl-sn-glycerol 3-phosphate in the cytosol. Diacylglycerol kinase (n-C12:0), encoded by WP_091238133.1.
- Glycerol 3-phosphate + Palmitoyl-ACP (n-C16:0ACP) → 1-hexadecanoyl-sn-glycerol 3-phosphate + Acyl carrier protein in the cytosol. Glycerol-3-phosphate acyltransferase (C16:0) (EC 2.3.1.15), encoded by WP_091237586.1.
- 1-hexadecanoyl-sn-glycerol 3-phosphate + Palmitoyl-ACP (n-C16:0ACP) → Acyl carrier protein + 1,2-dihexadecanoyl-sn-glycerol 3-phosphate in the cytosol. 1-hexadecanoyl-sn-glycerol 3-phosphate O-acyltransferase (n-C16:0) (EC 2.3.1.51), no gene assigned.
- CTP + H+ + 1,2-dihexadecanoyl-sn-glycerol 3-phosphate → CDP-1,2-dihexadecanoylglycerol + Diphosphate in the cytosol. CDP-diacylglycerol synthetase (n-C16:0) (EC 2.7.7.41), encoded by WP_091237995.1.
- CDP-1,2-dihexadecanoylglycerol + Glycerol 3-phosphate → CMP + H+ + Phosphatidylglycerophosphate (dihexadecanoyl, n-C16:0) in the cytosol. Phosphatidylglycerol synthase (n-C16:0) (EC 2.7.8.5), encoded by WP_091238419.1 or WP_091239369.1.
- H2O + Phosphatidylglycerophosphate (dihexadecanoyl, n-C16:0) → Phosphatidylglycerol (dihexadecanoyl, n-C16:0) + Phosphate in the cytosol. Phosphatidylglycerol phosphate phosphatase (n-C16:0) (EC 3.1.3.27), encoded by WP_091241814.1 or WP_091243112.1.
- CDP-1,2-dihexadecanoylglycerol + L-Serine → CMP + H+ + Phosphatidylserine (dihexadecanoyl, n-C16:0) in the cytosol. Phosphatidylserine syntase (n-C16:0) (EC 2.7.8.8), encoded by WP_091239656.1.
- H+ + Phosphatidylserine (dihexadecanoyl, n-C16:0) → CO2 + Phosphatidylethanolamine (dihexadecanoyl, n-C16:0) in the cytosol. Phosphatidylserine decarboxylase (n-C16:0) (EC 4.1.1.65), encoded by WP_091238611.1.
- H2O + 1,2-dihexadecanoyl-sn-glycerol 3-phosphate → 1,2-Diacyl-sn-glycerol (dihexadecanoyl, n-C16:0) + Phosphate in the cytosol. Phosphatidate phosphatase (n-C16:0) (EC 3.1.3.4), encoded by WP_091243112.1.
- 1,2-Diacyl-sn-glycerol (dihexadecanoyl, n-C16:0) + ATP → ADP + H+ + 1,2-dihexadecanoyl-sn-glycerol 3-phosphate in the cytosol. Diacylglycerol kinase (n-C16:0) (EC 2.7.1.107), encoded by WP_091238133.1.
- Glycerol 3-phosphate + Cis-hexadec-9-enoyl-[acyl-carrier protein] (n-C16:1) → 1-hexadec-9-enoyl-sn-glycerol 3-phosphate + Acyl carrier protein in the cytosol. Glycerol-3-phosphate acyltransferase (C16:1) (EC 2.3.1.15), encoded by WP_091237586.1.
- 1-hexadec-9-enoyl-sn-glycerol 3-phosphate + Cis-hexadec-9-enoyl-[acyl-carrier protein] (n-C16:1) → Acyl carrier protein + 1,2-dihexadec-9-enoyl-sn-glycerol 3-phosphate in the cytosol. 1-hexadec-7-enoyl-sn-glycerol 3-phosphate O-acyltransferase (n-C16:1) (EC 2.3.1.51), no gene assigned.
- CTP + H+ + 1,2-dihexadec-9-enoyl-sn-glycerol 3-phosphate → CDP-1,2-dihexadec-9-enoylglycerol + Diphosphate in the cytosol. CDP-diacylglycerol synthetase (n-C16:1) (EC 2.7.7.41), encoded by WP_091237995.1.
- CDP-1,2-dihexadec-9-enoylglycerol + Glycerol 3-phosphate → CMP + H+ + Phosphatidylglycerophosphate (dihexadec-9-enoyl, n-C16:1) in the cytosol. Phosphatidylglycerol synthase (n-C16:1) (EC 2.7.8.5), encoded by WP_091238419.1 or WP_091239369.1.
- H2O + Phosphatidylglycerophosphate (dihexadec-9-enoyl, n-C16:1) → Phosphatidylglycerol (dihexadec-9-enoyl, n-C16:1) + Phosphate in the cytosol. Phosphatidylglycerol phosphate phosphatase (n-C16:1) (EC 3.1.3.27), encoded by WP_091241814.1 or WP_091243112.1.
- CDP-1,2-dihexadec-9-enoylglycerol + L-Serine → CMP + H+ + Phosphatidylserine (dihexadec-9-enoyl, n-C16:1) in the cytosol. Phosphatidylserine syntase (n-C16:1) (EC 2.7.8.8), encoded by WP_091239656.1.
- H+ + Phosphatidylserine (dihexadec-9-enoyl, n-C16:1) → CO2 + Phosphatidylethanolamine (dihexadec-9enoyl, n-C16:1) in the cytosol. Phosphatidylserine decarboxylase (n-C16:1) (EC 4.1.1.65), encoded by WP_091238611.1.
- H2O + 1,2-dihexadec-9-enoyl-sn-glycerol 3-phosphate → 1,2-Diacyl-sn-glycerol (dihexadec-9-enoyl, n-C16:1) + Phosphate in the cytosol. Phosphatidate phosphatase (n-C16:1), encoded by WP_091243112.1.
- 1,2-Diacyl-sn-glycerol (dihexadec-9-enoyl, n-C16:1) + ATP → ADP + H+ + 1,2-dihexadec-9-enoyl-sn-glycerol 3-phosphate in the cytosol. Diacylglycerol kinase (n-C16:1), encoded by WP_091238133.1.
- Glycerol 3-phosphate + Octadecanoyl-ACP (n-C18:0ACP) → 1-octadecanoyl-sn-glycerol 3-phosphate + Acyl carrier protein in the cytosol. Glycerol-3-phosphate acyltransferase (C18:0) (EC 2.3.1.15), encoded by WP_091237586.1.
- 1-octadecanoyl-sn-glycerol 3-phosphate + Octadecanoyl-ACP (n-C18:0ACP) → Acyl carrier protein + 1,2-dioctadecanoyl-sn-glycerol 3-phosphate in the cytosol. 1-octadecanoyl-sn-glycerol 3-phosphate O-acyltransferase (n-C18:0) (EC 2.3.1.51), no gene assigned.
- CTP + H+ + 1,2-dioctadecanoyl-sn-glycerol 3-phosphate → CDP-1,2-dioctadecanoylglycerol + Diphosphate in the cytosol. CDP-diacylglycerol synthetase (n-C18:0) (EC 2.7.7.41), encoded by WP_091237995.1.
- CDP-1,2-dioctadecanoylglycerol + Glycerol 3-phosphate → CMP + H+ + Phosphatidylglycerophosphate (dioctadecanoyl, n-C18:0) in the cytosol. Phosphatidylglycerol synthase (n-C18:0) (EC 2.7.8.5), encoded by WP_091238419.1 or WP_091239369.1.
- H2O + Phosphatidylglycerophosphate (dioctadecanoyl, n-C18:0) → Phosphatidylglycerol (dioctadecanoyl, n-C18:0) + Phosphate in the cytosol. Phosphatidylglycerol phosphate phosphatase (n-C18:0) (EC 3.1.3.27), encoded by WP_091241814.1 or WP_091243112.1.
- CDP-1,2-dioctadecanoylglycerol + L-Serine → CMP + H+ + Phosphatidylserine (dioctadecanoyl, n-C18:0) in the cytosol. Phosphatidylserine syntase (n-C18:0) (EC 2.7.8.8), encoded by WP_091239656.1.
- H+ + Phosphatidylserine (dioctadecanoyl, n-C18:0) → CO2 + Phosphatidylethanolamine (dioctadecanoyl, n-C18:0) in the cytosol. Phosphatidylserine decarboxylase (n-C18:0) (EC 4.1.1.65), encoded by WP_091238611.1.
- H2O + 1,2-dioctadecanoyl-sn-glycerol 3-phosphate → 1,2-Diacyl-sn-glycerol (dioctadecanoyl, n-C18:0) + Phosphate in the cytosol. Phosphatidate phosphatase (n-C18:0), encoded by WP_091243112.1.
- 1,2-Diacyl-sn-glycerol (dioctadecanoyl, n-C18:0) + ATP → ADP + H+ + 1,2-dioctadecanoyl-sn-glycerol 3-phosphate in the cytosol. Diacylglycerol kinase (n-C18:0), encoded by WP_091238133.1.
- Glycerol 3-phosphate + Cis-octadec-11-enoyl-[acyl-carrier protein] (n-C18:1) → 1-octadec-11-enoyl-sn-glycerol 3-phosphate + Acyl carrier protein in the cytosol. Glycerol-3-phosphate acyltransferase (C18:1) (EC 2.3.1.15), encoded by WP_091237586.1.
- 1-octadec-11-enoyl-sn-glycerol 3-phosphate + Cis-octadec-11-enoyl-[acyl-carrier protein] (n-C18:1) → Acyl carrier protein + 1,2-dioctadec-11-enoyl-sn-glycerol 3-phosphate in the cytosol. 1-octadec-7-enoyl-sn-glycerol 3-phosphate O-acyltransferase (n-C18:1) (EC 2.3.1.51), no gene assigned.
- CTP + H+ + 1,2-dioctadec-11-enoyl-sn-glycerol 3-phosphate → CDP-1,2-dioctadec-11-enoylglycerol + Diphosphate in the cytosol. CDP-diacylglycerol synthetase (n-C18:1) (EC 2.7.7.41), encoded by WP_091237995.1.
- CDP-1,2-dioctadec-11-enoylglycerol + Glycerol 3-phosphate → CMP + H+ + Phosphatidylglycerophosphate (dioctadec-11-enoyl, n-C18:1) in the cytosol. Phosphatidylglycerol synthase (n-C18:1) (EC 2.7.8.5), encoded by WP_091238419.1 or WP_091239369.1.
- H2O + Phosphatidylglycerophosphate (dioctadec-11-enoyl, n-C18:1) → Phosphatidylglycerol (dioctadec-11-enoyl, n-C18:1) + Phosphate in the cytosol. Phosphatidylglycerol phosphate phosphatase (n-C18:1) (EC 3.1.3.27), encoded by WP_091241814.1 or WP_091243112.1.
- CDP-1,2-dioctadec-11-enoylglycerol + L-Serine → CMP + H+ + Phosphatidylserine (dioctadec-11-enoyl, n-C18:1) in the cytosol. Phosphatidylserine syntase (n-C18:1) (EC 2.7.8.8), encoded by WP_091239656.1.
- H+ + Phosphatidylserine (dioctadec-11-enoyl, n-C18:1) → CO2 + Phosphatidylethanolamine (dioctadec-11-enoyl, n-C18:1) in the cytosol. Phosphatidylserine decarboxylase (n-C18:1) (EC 4.1.1.65), encoded by WP_091238611.1.
- H2O + 1,2-dioctadec-11-enoyl-sn-glycerol 3-phosphate → 1,2-Diacyl-sn-glycerol (dioctadec-11-enoyl, n-C18:1) + Phosphate in the cytosol. Phosphatidate phosphatase (n-C18:1), encoded by WP_091243112.1.
- 1,2-Diacyl-sn-glycerol (dioctadec-11-enoyl, n-C18:1) + ATP → ADP + H+ + 1,2-dioctadec-11-enoyl-sn-glycerol 3-phosphate in the cytosol. Diacylglycerol kinase (n-C18:1), encoded by WP_091238133.1.
- Sn-Glycero-3-phosphoethanolamine + H2O → Ethanolamine + Glycerol 3-phosphate + H+ in the cytosol. Glycerophosphodiester phosphodiesterase (Glycerophosphoethanolamine) (EC 3.1.4.46), encoded by WP_091237798.1 or WP_091241063.1.
- Glycerophosphoglycerol + H2O → Glycerol + Glycerol 3-phosphate + H+ in the cytosol. Glycerophosphodiester phosphodiesterase (Glycerophosphoglycerol) (EC 3.1.4.46), encoded by WP_091237798.1.
- Sn-Glycero-3-phospho-1-inositol + H2O → Glycerol 3-phosphate + H+ + Myo-Inositol in the periplasm. Glycerophosphodiester phosphodiesterase (Glycerophosphoinositol) (EC 3.1.4.44), encoded by WP_091237798.1.
- H2O + Phosphatidylglycerophosphate (didodecanoyl, n-C12:0) → Phosphatidylglycerol (didodecanoyl, n-C12:0) + Phosphate in the periplasm. Phosphatidylglycerol phosphate phosphatase (periplasm, n-C14:0) (EC 3.1.3.27), encoded by WP_091241814.1 or WP_091243112.1.
- 2 Phosphatidylglycerol (didodecanoyl, n-C12:0) ⇌ Cardiolipin (tetradodecanoyl, n-C12:0) + Glycerol in the periplasm. Cardiolipin synthase (periplasmic, n-C12:0), encoded by WP_091242092.1 or WP_091245561.1.